1973155.3 (emmamglass/bacterialvaginosis_interactions): Methane metabolism
Organism: Gardnerella sp. DNF01162
3 reactions and 3 genes.
The model file names no subsystems; reactions are grouped by the subsystem or pathway that their identifiers have in BiGG, VMH, KEGG or MetaCyc, so a group may be only a fragment of its pathway.
Gene identifiers with a prefix, such as cthm:CFE_0172, appear to be sequence matches in KEGG and can belong to other species.

- Reducedferredoxin + CO2 + 3 H+ <-> CO + Oxidizedferredoxin + H2O in the cytosol. carbon-monoxide,water:ferredoxin oxidoreductase (EC 1.2.7.4), encoded by cthm:CFE_0172.
- Glycerone-phosphate + Glyceraldehyde3-phosphate <-> D-fructose-1,6-bisphosphate in the cytosol. Fructose-Bisphosphate Aldolase, Putative (EC 4.1.2.13), encoded by gva:HMPREF0424_0114.
- H4MPT + L-Serine <-> 5,10-Methylenetetrahydromethanopterin + H2O + Glycine in the cytosol. 5,10-methylenetetrahydromethanopterin:glycine hydroxymethyltransferase (EC 2.1.2.-, 2.1.2.1), encoded by emt:CPZ25_004365.